# Glycosphingolipid biosynthesis - lacto and neolacto series - Camelus ferus (Wild Bactrian camel)
KEGG pathway cfr00601
Organism: Camelus ferus (Wild Bactrian camel) (Eukaryotes > Animals > Mammals > Artiodactyla)
The steps and any description are KEGG's general ones. This genome's genes are matched to them by orthology.
Class: Metabolism > Glycan biosynthesis and metabolism

## Glycosphingolipid biosynthesis, lacto-series, LacCer => Lc4Cer (module M00070, complete in this genome)
(1) Lactosylceramide => Lc3Cer. UDP-N-acetyl-D-glucosamine + Lactosylceramide <=> UDP + Lc3Cer (R05971, EC 2.4.1.206). Catalysed by beta-1,3-N-acetylglucosaminyltransferase 5: B3GNT5 (102514403).
(2) Lc3Cer => Lc4Cer. UDP-D-galactose + Lc3Cer <=> UDP + Lc4Cer (R06006, EC 2.4.1.86). Catalysed by beta-1,3-galactosyltransferase 5: B3GALT5 (102505029); beta-1,3-galactosyltransferase 1: B3GALT1 (102509415); beta-1,3-galactosyltransferase 2: B3GALT2 (102506488).

## Further reactions
Lc3Cer => Paragloboside. UDP-D-galactose + Lc3Cer <=> UDP + Paragloboside (R05977, EC 2.4.1.275, 2.4.1.-). Catalysed by beta-1,4-galactosyltransferase 1: B4GALT1 (102517623); beta-1,4-galactosyltransferase 2: B4GALT2 (102516080); beta-1,4-galactosyltransferase 3: B4GALT3 (102523348); beta-1,4-galactosyltransferase 4: B4GALT4 (102522848).
Lc4Cer => 3'-isoLM1. CMP-N-acetylneuraminate + Lc4Cer <=> CMP + 3'-isoLM1 (R06153, EC 2.4.3.6). Catalysed by N-acetyllactosaminide alpha-2,3-sialyltransferase (sialyltransferase 6): ST3GAL3 (102517093); beta-galactoside alpha-2,3-sialyltransferase (sialyltransferase 4C): ST3GAL4 (102520600).
3'-isoLM1 => Fuc-3'-isoLM1. GDP-L-fucose + 3'-isoLM1 <=> GDP + Fuc-3'-isoLM1 (R06165, EC 2.4.1.65). Catalysed by galactoside 3(4)-fucosyltransferase 3: 102504974.
Lc4Cer => Fuc-Lc4Cer. GDP-L-fucose + Lc4Cer <=> GDP + Fuc-Lc4Cer (R06155, EC 2.4.1.65). Catalysed by galactoside 3(4)-fucosyltransferase 3: 102504974.
Lc4Cer => IV2Fuc-Lc4Cer. GDP-L-fucose + Lc4Cer <=> GDP + IV2Fuc-Lc4Cer (R06156, EC 2.4.1.69). Catalysed by galactoside 2-L-fucosyltransferase 1/2: FUT1 (102521344), FUT2 (102522076), 102522586, 116661616.
IV2Fuc-Lc4Cer => IV2Fuc,III4Fuc-Lc4Cer. GDP-L-fucose + IV2Fuc-Lc4Cer <=> GDP + IV2Fuc,III4Fuc-Lc4Cer (R06163, EC 2.4.1.65). Catalysed by galactoside 3(4)-fucosyltransferase 3: 102504974.
IV2Fuc-Lc4Cer => Type IA glycolipid. UDP-N-acetyl-D-galactosamine + IV2Fuc-Lc4Cer <=> UDP + Type IA glycolipid (R06167, EC 2.4.1.40). Catalysed by histo-blood group ABO system transferase: ABO (102523444).
Type IA glycolipid => ALeb glycolipid. GDP-L-fucose + Type IA glycolipid <=> GDP + ALeb glycolipid (R06162, EC 2.4.1.65). Catalysed by galactoside 3(4)-fucosyltransferase 3: 102504974.
IV2Fuc-Lc4Cer => Type IB glycolipid. UDP-D-galactose + IV2Fuc-Lc4Cer <=> UDP + Type IB glycolipid (R06168, EC 2.4.1.37). Catalysed by histo-blood group ABO system transferase: ABO.
Type IB glycolipid => BLeb glycolipid. GDP-L-fucose + Type IB glycolipid <=> GDP + BLeb glycolipid (R06164, EC 2.4.1.65). Catalysed by galactoside 3(4)-fucosyltransferase 3: 102504974.
Lc4Cer => (Gal)3 (Glc)1 (GlcNAc)1 (Cer)1. UDP-D-galactose + Lc4Cer <=> UDP + G00038 (R06169, EC 2.4.1.87). Catalysed by N-acetyllactosaminide 3-alpha-galactosyltransferase: 102516521.
(Gal)3 (Glc)1 (GlcNAc)1 (Cer)1 => Type IB glycolipid. GDP-L-fucose + G00038 <=> GDP + Type IB glycolipid (R06170, EC 2.4.1.69). Catalysed by galactoside 2-L-fucosyltransferase 1/2: FUT1, FUT2, 102522586, 116661616.
Paragloboside => nLc5Cer. UDP-N-acetyl-D-glucosamine + Paragloboside <=> UDP + nLc5Cer (R05975, EC 2.4.1.149). Catalysed by N-acetyllactosaminide beta-1,3-N-acetylglucosaminyltransferase: B3GNT2 (102506509); beta-1,3-N-acetylglucosaminyltransferase 3: B3GNT3 (102512477).
nLc5Cer => nLc6Cer. UDP-D-galactose + nLc5Cer <=> UDP + nLc6Cer (R06033, EC 2.4.1.-). Catalysed by beta-1,4-galactosyltransferase 1: B4GALT1; beta-1,4-galactosyltransferase 3: B4GALT3; beta-1,4-galactosyltransferase 4: B4GALT4.
nLc6Cer => nLc7Cer. UDP-N-acetyl-D-glucosamine + nLc6Cer <=> UDP + nLc7Cer (R05974, EC 2.4.1.149). Catalysed by N-acetyllactosaminide beta-1,3-N-acetylglucosaminyltransferase: B3GNT2; beta-1,3-N-acetylglucosaminyltransferase 3: B3GNT3.
nLc6Cer => VI2Fuc-nLc6. GDP-L-fucose + nLc6Cer <=> GDP + VI2Fuc-nLc6 (R06035, EC 2.4.1.69). Catalysed by galactoside 2-L-fucosyltransferase 1/2: FUT1, FUT2, 102522586, 116661616.
VI2Fuc-nLc6 => (Gal)3 (Glc)1 (GlcNAc)2 (LFuc)2 (Cer)1. GDP-L-fucose + VI2Fuc-nLc6 <=> GDP + G00081 (R06076, EC 2.4.1.152, 2.4.1.65). Catalysed by galactoside 3(4)-fucosyltransferase 3: 102504974; 4-galactosyl-N-acetylglucosaminide 3-alpha-L-fucosyltransferase: FUT9 (102504781); galactoside alpha-1,3-fucosyltransferase 4: FUT4 (102516764).
(Gal)3 (Glc)1 (GlcNAc)2 (LFuc)2 (Cer)1 => Trifucosyl Lewis y. GDP-L-fucose + G00081 <=> GDP + Trifucosyl Lewis y (R06227, EC 2.4.1.152, 2.4.1.65, 2.4.1.-). Catalysed by galactoside 3(4)-fucosyltransferase 3: 102504974; 4-galactosyl-N-acetylglucosaminide 3-alpha-L-fucosyltransferase: FUT9; galactoside alpha-1,3-fucosyltransferase 4: FUT4.
VI2Fuc-nLc6 => (Gal)4 (Glc)1 (GlcNAc)2 (LFuc)1 (Cer)1. UDP-D-galactose + VI2Fuc-nLc6 <=> UDP + G00083 (R06190, EC 2.4.1.37). Catalysed by histo-blood group ABO system transferase: ABO.
VI2Fuc-nLc6 => (Gal)3 (GalNAc)1 (Glc)1 (GlcNAc)2 (LFuc)1 (Cer)1. UDP-N-acetyl-D-galactosamine + VI2Fuc-nLc6 <=> UDP + G00072 (R06193, EC 2.4.1.40). Catalysed by histo-blood group ABO system transferase: ABO.
nLc6Cer => VI3NeuAc-nLc6Cer. CMP-N-acetylneuraminate + nLc6Cer <=> CMP + VI3NeuAc-nLc6Cer (R06037, EC 2.4.3.6). Catalysed by N-acetyllactosaminide alpha-2,3-sialyltransferase (sialyltransferase 10): ST3GAL6 (102516778).
nLc6Cer => V3Fuc-nLc6Cer. GDP-L-fucose + nLc6Cer <=> GDP + V3Fuc-nLc6Cer (R06038, EC 2.4.1.152, 2.4.1.65, 2.4.1.-). Catalysed by galactoside 3(4)-fucosyltransferase 3: 102504974; 4-galactosyl-N-acetylglucosaminide 3-alpha-L-fucosyltransferase: FUT9; galactoside alpha-1,3-fucosyltransferase 4: FUT4.
V3Fuc-nLc6Cer => V3Fuc,III3Fuc-nLc6Cer. GDP-L-fucose + V3Fuc-nLc6Cer <=> GDP + V3Fuc,III3Fuc-nLc6Cer (R06221, EC 2.4.1.152, 2.4.1.65, 2.4.1.-). Catalysed by galactoside 3(4)-fucosyltransferase 3: 102504974; 4-galactosyl-N-acetylglucosaminide 3-alpha-L-fucosyltransferase: FUT9; galactoside alpha-1,3-fucosyltransferase 4: FUT4.
nLc6Cer => (Gal)3 (Glc)1 (GlcNAc)3 (Cer)1. UDP-N-acetyl-D-glucosamine + nLc6Cer <=> UDP + G00077 (R06189, EC 2.4.1.150). Catalysed by N-acetyllactosaminide beta-1,6-N-acetylglucosaminyltransferase: GCNT2 (102520753).
nLc6Cer => III3Fuc-nLc6Cer. GDP-L-fucose + nLc6Cer <=> GDP + III3Fuc-nLc6Cer (R06230, EC 2.4.1.152, 2.4.1.65, 2.4.1.-). Catalysed by galactoside 3(4)-fucosyltransferase 3: 102504974; 4-galactosyl-N-acetylglucosaminide 3-alpha-L-fucosyltransferase: FUT9; galactoside alpha-1,3-fucosyltransferase 4: FUT4.
Paragloboside => IV3Gala-nLc4-Cer. UDP-D-galactose + Paragloboside <=> UDP + IV3Gala-nLc4-Cer (R05978, EC 2.4.1.87). Catalysed by N-acetyllactosaminide 3-alpha-galactosyltransferase: 102516521.
IV3Gala-nLc4-Cer => Type II B antigen. GDP-L-fucose + IV3Gala-nLc4-Cer <=> GDP + Type II B antigen (R06027, EC 2.4.1.-). Catalysed by galactoside 2-L-fucosyltransferase 1/2: FUT1, FUT2, 102522586, 116661616.
Type II B antigen => III3,IV2Fuca,IV3Gala-nLc4-Cer. Type II B antigen + GDP-L-fucose <=> III3,IV2Fuca,IV3Gala-nLc4-Cer + GDP (R13174, EC 2.4.1.65). Catalysed by galactoside 3(4)-fucosyltransferase 3: 102504974.
Paragloboside => IV2Fuc-nLc4Cer. GDP-L-fucose + Paragloboside <=> GDP + IV2Fuc-nLc4Cer (R06024, EC 2.4.1.69). Catalysed by galactoside 2-L-fucosyltransferase 1/2: FUT1, FUT2, 102522586, 116661616.
IV2Fuc-nLc4Cer => Type II B antigen. UDP-D-galactose + IV2Fuc-nLc4Cer <=> UDP + Type II B antigen (R06029, EC 2.4.1.37). Catalysed by histo-blood group ABO system transferase: ABO.
IV2Fuc-nLc4Cer => III3,IV2Fuc-nLc4Cer. GDP-L-fucose + IV2Fuc-nLc4Cer <=> GDP + III3,IV2Fuc-nLc4Cer (R06095, EC 2.4.1.152, 2.4.1.65, 2.4.1.-). Catalysed by galactoside 3(4)-fucosyltransferase 3: 102504974; 4-galactosyl-N-acetylglucosaminide 3-alpha-L-fucosyltransferase: FUT9; galactoside alpha-1,3-fucosyltransferase 4: FUT4.
IV2Fuc-nLc4Cer => Type II A antigen. UDP-N-acetyl-D-galactosamine + IV2Fuc-nLc4Cer <=> UDP + Type II A antigen (R06187, EC 2.4.1.40). Catalysed by histo-blood group ABO system transferase: ABO.
Type II A antigen => III3,IV2Fuca,IV3GalNAca-nLc4-Cer. Type II A antigen + GDP-L-fucose <=> III3,IV2Fuca,IV3GalNAca-nLc4-Cer + GDP (R13173, EC 2.4.1.65). Catalysed by galactoside 3(4)-fucosyltransferase 3: 102504974.
Paragloboside => III3Fuc-nLc4Cer. GDP-L-fucose + Paragloboside <=> GDP + III3Fuc-nLc4Cer (R06025, EC 2.4.1.152, 2.4.1.65, 2.4.1.-). Catalysed by galactoside 3(4)-fucosyltransferase 3: 102504974; 4-galactosyl-N-acetylglucosaminide 3-alpha-L-fucosyltransferase: FUT9; galactoside alpha-1,3-fucosyltransferase 4: FUT4.
Paragloboside => Sialyl-3-paragloboside. CMP-N-acetylneuraminate + Paragloboside <=> CMP + Sialyl-3-paragloboside (R06026, EC 2.4.3.6). Catalysed by N-acetyllactosaminide alpha-2,3-sialyltransferase (sialyltransferase 10): ST3GAL6.
Sialyl-3-paragloboside => 3',8'-LD1. CMP-N-acetylneuraminate + Sialyl-3-paragloboside <=> CMP + 3',8'-LD1 (R06032, EC 2.4.3.8). Catalysed by alpha-N-acetylneuraminate alpha-2,8-sialyltransferase (sialyltransferase 8A): ST8SIA1 (102512853).
Sialyl-3-paragloboside => IV3NeuAc,III3Fuc-nLc4Cer. GDP-L-fucose + Sialyl-3-paragloboside <=> GDP + IV3NeuAc,III3Fuc-nLc4Cer (R06075, EC 2.4.1.65, 2.4.1.-). Catalysed by galactoside 3(4)-fucosyltransferase 3: 102504974; galactoside alpha-1,3-fucosyltransferase 4: FUT4; galactoside alpha-1,3-fucosyltransferase 7: FUT7 (102521741).
Sialyl-3-paragloboside => IV4GalNAcb-SPG ganglioside. Sialyl-3-paragloboside + UDP-N-acetyl-D-galactosamine <=> IV4GalNAcb-SPG ganglioside + UDP (R13169, EC 2.4.1.165). Catalysed by beta-1,4-N-acetylgalactosaminyltransferase 2: B4GALNT2 (102520340).
Paragloboside => IV4Gala-nLc4-Cer. UDP-D-galactose + Paragloboside <=> UDP + IV4Gala-nLc4-Cer (R11375, EC 2.4.1.228). Catalysed by lactosylceramide 4-alpha-galactosyltransferase: A4GALT (102519432).
Paragloboside => PX2. UDP-N-acetyl-D-galactosamine + Paragloboside <=> UDP + PX2 (R11378, EC 2.4.1.79). Catalysed by galactosylgalactosylglucosylceramide beta-D-acetylgalactosaminyltransferase: B3GALNT1 (102520987).
Gal-TypeIIA glycolipid => Type IIIH glycolipid. GDP-L-fucose + Gal-TypeIIA glycolipid <=> GDP + Type IIIH glycolipid (R06031, EC 2.4.1.69). Catalysed by galactoside 2-L-fucosyltransferase 1/2: FUT1, FUT2, 102522586, 116661616.
Type IIIH glycolipid => Type IIIA glycolipid. UDP-N-acetyl-D-galactosamine + Type IIIH glycolipid <=> UDP + Type IIIA glycolipid (R06197, EC 2.4.1.40). Catalysed by histo-blood group ABO system transferase: ABO.
nLc8Cer => (Gal)4 (Glc)1 (GlcNAc)3 (LFuc)1 (Cer)1. GDP-L-fucose + nLc8Cer <=> GDP + G00084 (R06039, EC 2.4.1.152, 2.4.1.65, 2.4.1.-). Catalysed by galactoside 3(4)-fucosyltransferase 3: 102504974; 4-galactosyl-N-acetylglucosaminide 3-alpha-L-fucosyltransferase: FUT9; galactoside alpha-1,3-fucosyltransferase 4: FUT4.
(Gal)4 (Glc)1 (GlcNAc)3 (LFuc)1 (Cer)1 => (Gal)4 (Glc)1 (GlcNAc)3 (LFuc)2 (Cer)1. GDP-L-fucose + G00084 <=> GDP + G00085 (R06222, EC 2.4.1.152, 2.4.1.65, 2.4.1.-). Catalysed by galactoside 3(4)-fucosyltransferase 3: 102504974; 4-galactosyl-N-acetylglucosaminide 3-alpha-L-fucosyltransferase: FUT9; galactoside alpha-1,3-fucosyltransferase 4: FUT4.
(Gal)4 (Glc)1 (GlcNAc)3 (LFuc)2 (Cer)1 => (Gal)4 (Glc)1 (GlcNAc)3 (LFuc)3 (Cer)1. GDP-L-fucose + G00085 <=> GDP + G00086 (R06224, EC 2.4.1.152, 2.4.1.65, 2.4.1.-). Catalysed by galactoside 3(4)-fucosyltransferase 3: 102504974; 4-galactosyl-N-acetylglucosaminide 3-alpha-L-fucosyltransferase: FUT9; galactoside alpha-1,3-fucosyltransferase 4: FUT4.
(Gal)4 (GalNAc)1 (Glc)1 (GlcNAc)2 (LFuc)1 (Cer)1 => (Gal)4 (GalNAc)1 (Glc)1 (GlcNAc)2 (LFuc)2 (Cer)1. GDP-L-fucose + G00073 <=> GDP + G00074 (R06041, EC 2.4.1.69). Catalysed by galactoside 2-L-fucosyltransferase 1/2: FUT1, FUT2, 102522586, 116661616.
(Gal)4 (GalNAc)1 (Glc)1 (GlcNAc)2 (LFuc)2 (Cer)1 => Type IIIAb. UDP-N-acetyl-D-galactosamine + G00074 <=> UDP + Type IIIAb (R06191, EC 2.4.1.40). Catalysed by histo-blood group ABO system transferase: ABO.
GDP-L-fucose + iso-nLc8Cer <=> GDP + Monofucosyllactoisooctaosylceramide (R06085, EC 2.4.1.69). Catalysed by galactoside 2-L-fucosyltransferase 1/2: FUT1, FUT2, 102522586, 116661616.
GDP-L-fucose + Monofucosyllactoisooctaosylceramide <=> GDP + G00079 (R06086, EC 2.4.1.69). Catalysed by galactoside 2-L-fucosyltransferase 1/2: FUT1, FUT2, 102522586, 116661616.
GDP-L-fucose + iso-nLc8Cer <=> GDP + Monofucosyllactoisooctaosylceramide (R06089, EC 2.4.1.69). Catalysed by galactoside 2-L-fucosyltransferase 1/2: FUT1, FUT2, 102522586, 116661616.
GDP-L-fucose + Monofucosyllactoisooctaosylceramide <=> GDP + G00079 (R06090, EC 2.4.1.69). Catalysed by galactoside 2-L-fucosyltransferase 1/2: FUT1, FUT2, 102522586, 116661616.

## Modules complete in this genome
Glycosphingolipid biosynthesis, lacto-series, LacCer => Lc4Cer (M00070)
Glycosphingolipid biosynthesis, neolacto-series, LacCer => nLc4Cer (M00071)
